# Cocaine addiction - Mustela lutreola (European mink)
KEGG pathway mlk05030
Organism: Mustela lutreola (European mink) (Eukaryotes > Animals > Mammals > Carnivora)
Genes are placed on KEGG's reference pathway by orthology. The organism may not use every step.
Class: Human Diseases > Substance dependence

[Interactions and regulation (reference wiring, genes placed by orthology)]
- L-Glutamate activates GRM2/GRM3.
- GRM2/GRM3 activates GNAI3/GNAI2/GNAI1.
- GNAI3/GNAI2/GNAI1 inhibits ADCY5.
- ADCY5 activates 3',5'-Cyclic AMP.
- 3',5'-Cyclic AMP activates PRKACB/PRKACA.
- Dopamine activates DRD1 and DRD2.
- DRD2 activates GNAI3/GNAI2/GNAI1.
- DRD1 activates 131807579 [GNAS]/131840487 [GNAS]/131840488 [GNAS].
- 131807579 [GNAS]/131840487 [GNAS]/131840488 [GNAS] activates ADCY5.
- Cocaine (USP) inhibits SLC6A3.
- PRKACB/PRKACA activates CREB1 group (CREB1, ATF2, ATF4, CREB3L1, CREB3, CREB3L4, CREB3L3, CREB3L2, CREB5, ATF6B, 131818296 [ATF4]).
- CREB1 group induces expression of PDYN and BDNF.
- GPSM1 inhibits GNAI3/GNAI2/GNAI1.
- RGS9 inhibits GNAI3/GNAI2/GNAI1.
- GRIN1 group (GRIN1, GRIN2A, GRIN2B, GRIN2C, GRIN2D, GRIN3A, GRIN3B) binds DLG4.
- CDK5R1 binds CDK5.
- CDK5 activates DLG4 and PPP1R1B by phosphorylation.
- PPP1R1B inhibits PRKACB/PRKACA.
- The complex of JUN + FOSB induces expression of GRIA2, NFKB1/RELA and CDK5.

[Genes]
- MAOB (131821712): amine oxidase [flavin-containing] B [K00274; EC 1.4.3.4]
- 131822198: monoamine oxidase [K00274; EC 1.4.3.4]
- TH (131817620): tyrosine 3-monooxygenase [K00501; EC 1.14.16.2]
- DDC (131829158): aromatic-L-amino-acid decarboxylase [K01593; EC 4.1.1.28, 4.1.1.105]
- CDK5 (131829947): cyclin-dependent kinase 5 [K02090; EC 2.7.11.22]
- NFKB1 (131829855): nuclear factor NF-kappa-B p105 subunit isoform X1 [K02580]
- DRD1 (131831933): D(1A) dopamine receptor [K04144]
- DRD2 (131836043): D(2) dopamine receptor isoform X1 [K04145]
- PRKACB (131808844): cAMP-dependent protein kinase catalytic subunit beta isoform X1 [K04345; EC 2.7.11.11]
- PRKACA (131823635): cAMP-dependent protein kinase catalytic subunit alpha isoform X1 [K04345; EC 2.7.11.11]
- BDNF (131810728): LOW QUALITY PROTEIN: brain-derived neurotrophic factor [K04355]
- 131818296: cyclic AMP-dependent transcription factor ATF-4-like [K04374]
- ATF4 (131839499): cyclic AMP-dependent transcription factor ATF-4 [K04374]
- JUN (131809019): transcription factor Jun [K04448]
- ATF2 (131827068): cyclic AMP-dependent transcription factor ATF-2 isoform X1 [K04450]
- GRM2 (131823985): metabotropic glutamate receptor 2 isoform X1 [K04605]
- GRM3 (131829322): metabotropic glutamate receptor 3 isoform X1 [K04606]
- GNAI3 (131810079): guanine nucleotide-binding protein G(i) subunit alpha-3 [K04630]
- GNAI2 (131823969): guanine nucleotide-binding protein G(i) subunit alpha-2 [K04630]
- GNAI1 (131829305): guanine nucleotide-binding protein G(i) subunit alpha-1 isoform X1 [K04630]
- 131807579: neuroendocrine secretory protein 55 [K04632]
- 131840487: LOW QUALITY PROTEIN: guanine nucleotide-binding protein G(s) subunit alpha isoforms XLas-like [K04632]
- 131840488: guanine nucleotide-binding protein G(s) subunit alpha isoform X1 [K04632]
- RELA (131815578): transcription factor p65 [K04735]
- SLC6A3 (131831543): solute carrier family 6 (neurotransmitter transporter, dopamine) member 3 [K05036]
- GRIA2 (131831720): glutamate receptor 2 isoform X1 [K05198]
- GRIN1 (131812507): glutamate receptor ionotropic, NMDA 1 isoform X1 [K05208]
- GRIN2A (131819881): glutamate receptor ionotropic, NMDA 2A isoform X1 [K05209]
- GRIN2B (131839014): glutamate receptor ionotropic, NMDA 2B [K05210]
- GRIN2C (131816519): glutamate receptor ionotropic, NMDA 2C isoform X1 [K05211]
- GRIN2D (131817984): glutamate receptor ionotropic, NMDA 2D [K05212]
- GRIN3A (131812693): glutamate receptor ionotropic, NMDA 3A isoform X1 [K05213]
- GRIN3B (131823175): glutamate receptor ionotropic, NMDA 3B [K05214]
- CREB1 (131827517): cyclic AMP-responsive element-binding protein 1 isoform X1 [K05870]
- ADCY5 (131824632): adenylate cyclase type 5 isoform X1 [K08045; EC 4.6.1.1]
- SLC18A1 (131820098): MFS transporter, DHA1 family, solute carrier family 18 (vesicular amine transporter), member A1/2 [K08155]
- SLC18A2 (131830644): MFS transporter, DHA1 family, solute carrier family 18 (vesicular amine transporter), member A1/2 [K08155]
- FOSB (131818349): protein FosB isoform X1 [K09029]
- CREB5 (131829554): cyclic AMP-responsive element-binding protein 5 isoform X1 [K09047]
- CREB3L1 (131811907): cyclic AMP-responsive element-binding protein 3-like protein 1 [K09048]
- CREB3 (131812775): cyclic AMP-responsive element-binding protein 3 isoform X1 [K09048]
- CREB3L4 (131814622): cyclic AMP-responsive element-binding protein 3-like protein 4 isoform X1 [K09048]
- CREB3L3 (131823313): cyclic AMP-responsive element-binding protein 3-like protein 3 [K09048]
- CREB3L2 (131829815): cyclic AMP-responsive element-binding protein 3-like protein 2 isoform X1 [K09048]
- ATF6B (131834326): cyclic AMP-dependent transcription factor ATF-6 beta isoform X1 [K09049]
- CDK5R1 (131816535): cyclin-dependent kinase 5 activator 1 [K11716]
- DLG4 (131815750): disks large homolog 4 isoform X1 [K11828]
- RGS9 (131816443): regulator of G-protein signaling 9 [K13765]
- PPP1R1B (131816444): protein phosphatase 1 regulatory subunit 1B [K15494]
- GPSM1 (131813191): G-protein signaling modulator 1 [K15839]
- PDYN (131808099): proenkephalin-B [K15840]
